Clusters of the STRING functional association network
Organism: Halanaerobium congolense

Protoporphyrinogen IX metabolic process: hemA, hemC, SES67219.1, SES67242.1, SES67265.1, SET43773.1, SET43795.1, SET43819.1, hemA-2, hemL
Protoporphyrinogen IX metabolic process: hemC, SES67265.1, SET43773.1, SET43795.1, hemA-2
Porphyrin biosynthesis: hemA, SES67219.1, SES67242.1, SET43819.1, hemL
Mixed, incl. Vitamin transport, and ABC transporter, CbiO/EcfA subunit: SES66516.1, ecfA, ecfA-2, SES62821.1, SES75967.1, SES73597.1, tmcAL, SES92922.1, SET20635.1, SET43846.1, SET43873.1, SET43902.1, SET43932.1, SET69755.1, SET69794.1, SET69861.1, SET69880.1, SET69899.1, SET69919.1, SET84993.1
Mixed, incl. Vitamin transport, and ABC transporter, CbiO/EcfA subunit: SES66516.1, ecfA, ecfA-2, SES62821.1, SES75967.1, SES73597.1, tmcAL, SES92922.1, SET20635.1, SET43846.1, SET43873.1, SET43902.1, SET43932.1, SET69755.1, SET84993.1
Mixed, incl. ABC transporter, CbiO/EcfA subunit, and BioY family: SES66516.1, ecfA, ecfA-2, SES62821.1, SES73597.1, SET43846.1, SET43873.1, SET43902.1, SET43932.1, SET69755.1
ABC transporter, CbiO/EcfA subunit, and BioY family: SES66516.1, ecfA, ecfA-2, SES62821.1, SES73597.1
Riboflavin transport, and Organic cation transport: SES75967.1, tmcAL, SES92922.1, SET20635.1, SET84993.1
Mixed, incl. Ammonia ligase activity, and PurM-like, N-terminal domain: SET69794.1, SET69861.1, SET69880.1, SET69899.1, SET69919.1
Mixed, incl. Chaperone, and Serine-type endopeptidase activity: groS, groL, SES84091.1, SET13177.1, codY, hslU, hslV, SET13442.1, alaS, SET39250.1, SET49768.1, hrcA, grpE, dnaK, dnaJ, SET55526.1, clpP, clpX, lon, clpB, SET77537.1, SET78353.1, glpK, SET83435.1, SET83459.1, SET83416.1, SET85990.1
Mixed, incl. 4Fe4S-binding SPASM domain, and Siroheme decarboxylase , AsnC-like ligand binding domain: SES75340.1, SES75366.1, SES75398.1, fumC-2, SES75026.1, SES75055.1, SES75082.1, SES75110.1, SES75289.1, SES92495.1, SES92525.1, SET44113.1, SET44133.1, SET44158.1, SET44180.1, SET77753.1
Mixed, incl. Fumarase C C-terminus, and GAF-like domain superfamily: fumC-2, SES75026.1, SES75055.1, SES75082.1, SES75110.1, SES75289.1
Mixed, incl. Chaperone, and Proteolysis involved in protein catabolic process: groS, groL, SES84091.1, SET13177.1, codY, hslU, hslV, SET13442.1, hrcA, grpE, dnaK, dnaJ, clpP, clpX, lon, clpB, SET83435.1, SET83459.1, SET83416.1
4Fe4S-binding SPASM domain, and Siroheme decarboxylase , AsnC-like ligand binding domain: SES92495.1, SES92525.1, SET44113.1, SET44133.1, SET44158.1, SET44180.1
Stress response, and ATP-dependent protein folding chaperone: groS, groL, SES84091.1, hrcA, grpE, dnaK, dnaJ, clpB, SET83435.1, SET83459.1, SET83416.1
Mixed, incl. Folate biosynthesis, and Methane metabolism: SES75564.1, SES75597.1, SES75624.1, SES75782.1, thiM, thiE, SES75877.1, SES75906.1, thiC, SES83930.1, SES83955.1, SES83985.1, pdxT, pdxS, SES82530.1, SET04817.1, SET04839.1, SET04867.1, SET04887.1, SET04907.1, SET04686.1, kptA, SET04774.1, SET04792.1, SET32429.1, SET32602.1, SET32623.1, SET32644.1, SET32664.1, SET32684.1, SET32798.1, SET32818.1, SET32843.1, SET32864.1, ffsA, SET32913.1, mch, SET32969.1, SET32993.1, SET33022.1, SET33053.1, SET33085.1, SET33127.1, SET33154.1, SET33182.1, SET33206.1, SET33226.1, SET33248.1, SET46219.1, SET46238.1, SET46261.1, moaC, moaA, SET46357.1, SET46418.1, mobA, SET45942.1, fdhD
Mixed, incl. Methane metabolism, and Pteridine-containing compound biosynthetic process: SET04817.1, SET04839.1, SET04867.1, SET04887.1, SET04907.1, SET04686.1, kptA, SET04774.1, SET04792.1, SET32429.1, SET32602.1, SET32623.1, SET32644.1, SET32664.1, SET32684.1, SET32798.1, SET32818.1, SET32843.1, SET32864.1, ffsA, SET32913.1, mch, SET32969.1, SET32993.1, SET33022.1, SET33053.1, SET33085.1, SET33127.1, SET33154.1, SET33182.1, SET33206.1, SET33226.1, SET33248.1, SET45942.1
Pteridine-containing compound biosynthetic process, and Methane metabolism: SET32429.1, SET32602.1, SET32623.1, SET32644.1, SET32664.1, SET32684.1, SET32798.1, SET32818.1, SET32843.1, SET32864.1, ffsA, SET32913.1, mch, SET32969.1, SET32993.1, SET33022.1, SET33053.1, SET33085.1, SET33127.1, SET33154.1, SET33182.1, SET33206.1, SET33226.1, SET33248.1, SET45942.1
Methane metabolism, and Flavoprotein: SET32429.1, SET32602.1, SET32623.1, SET32644.1, SET32664.1, SET32684.1, SET32798.1, SET32818.1, SET32843.1, SET32864.1, ffsA, SET32913.1, mch, SET32969.1, SET32993.1, SET33053.1, SET33085.1, SET33127.1, SET33248.1
Methane metabolism: SET32684.1, SET32798.1, SET32818.1, SET32843.1, SET32864.1, ffsA, SET32913.1, mch, SET32969.1, SET32993.1, SET33053.1, SET33085.1, SET33127.1
Formylmethanofuran dehydrogenase activity, and Aldehyde catabolic process: SET32818.1, SET32843.1, SET32864.1, ffsA, SET32913.1
ATP-dependent protein folding chaperone, and GrpE: groS, groL, SET83435.1, SET83459.1, SET83416.1
Mixed, incl. Amino acid kinase family, and ATP-grasp fold, subdomain 1: SET32969.1, SET32993.1, SET33053.1, SET33085.1, SET33127.1
Mixed, incl. Flavoprotein, and ATP-grasp domain: SET32429.1, SET32602.1, SET32623.1, SET32644.1, SET33248.1
Pteridine-containing compound biosynthetic process: SET33022.1, SET33182.1, SET33206.1, SET33226.1, SET45942.1
Mixed, incl. Acetamidase/Formamidase, and Hydrolase activity, acting on carbon-nitrogen (but not peptide) bonds, in linear amides: SET04817.1, SET04839.1, SET04867.1, SET04887.1, SET04774.1, SET04792.1
Mixed, incl. Prosthetic group metabolic process, and Organic hydroxy compound biosynthetic process: SES75564.1, SES75597.1, SES75624.1, SES75782.1, thiM, thiE, SES75877.1, SES75906.1, thiC, SES83930.1, SES83955.1, SES83985.1, pdxT, pdxS, SES82530.1, SET46219.1, SET46238.1, SET46261.1, moaC, moaA, SET46357.1, SET46418.1, mobA, fdhD
Prosthetic group metabolic process, and Toxin metabolic process: SES75564.1, SES75597.1, SES75624.1, SES75782.1, SET46219.1, SET46238.1, SET46261.1, moaC, moaA, SET46357.1, SET46418.1, mobA, fdhD
Molybdenum cofactor biosynthesis: SET46261.1, moaC, moaA, SET46357.1, SET46418.1
Thiamine biosynthetic process: thiM, thiE, SES75877.1, SES75906.1, thiC
Mixed, incl. Amino acid transport, and Ligand-gated channel activity: SES64811.1, SES64850.1, SES64876.1, SES64941.1, SES64960.1, SES65028.1, SES65052.1, SES65073.1, SES65098.1, SES65120.1, SES65140.1, SES65163.1, SES65188.1, SES65219.1, SES65302.1, SES65333.1, SES65364.1, SES65393.1, SET10982.1, SET37197.1, SET76893.1, SET76911.1, SET76927.1, SET76947.1, SET82915.1, SET82932.1, SET87726.1
Mixed, incl. Ligand-gated channel activity, and Amino acid ABC transporter, permease protein, 3-TM domain: SES64811.1, SES64850.1, SES64876.1, SES64941.1, SES64960.1, SES65028.1, SES65052.1, SES65073.1, SET10982.1, SET37197.1, SET76893.1, SET76911.1, SET76927.1, SET76947.1
Mixed, incl. Ligand-gated channel activity, and Amino acid ABC transporter, permease protein, 3-TM domain: SES64941.1, SES64960.1, SES65028.1, SET76893.1, SET76911.1, SET76927.1, SET76947.1
Mixed, incl. MraW methylase family, and Tryptophan RNA-binding attenuator protein-like domain superfamily: SES64811.1, SES64850.1, SES64876.1, SES65052.1, SES65073.1, SET10982.1
Mixed, incl. Glycerol metabolic process, and Collagen binding: SES65098.1, SES65120.1, SES65140.1, SES65163.1, SES65188.1, SES65219.1, SES65302.1, SES65333.1, SES65364.1, SES65393.1, SET82915.1, SET82932.1, SET87726.1
Mixed, incl. Collagen binding, and Chaperone-mediated protein folding: SES65140.1, SES65163.1, SES65188.1, SES65219.1, SES65302.1, SES65333.1, SES65364.1, SES65393.1
Calcineurin-like phosphoesterase superfamily domain, and Glycerol metabolic process: SES65098.1, SES65120.1, SET82915.1, SET82932.1, SET87726.1
Mixed, incl. Heavy-metal-associated domain, and Haloacid dehalogenase-like hydrolase: SES72115.1, SES72267.1, SES94487.1, SET09328.1, SET17148.1, SET35216.1, SET46495.1, SET46510.1, SET46596.1, SET46618.1, SET46649.1, SET46762.1, SET58564.1, SET58585.1, SET58602.1, SET58630.1, SET58655.1, SET58728.1, SET58753.1, SET58805.1, SET58827.1, SET58860.1, SET58883.1, SET58915.1, SET58939.1, SET59173.1, SET59202.1, SET59228.1, SET59255.1, SET59279.1, SET60993.1, SET62283.1, SET62307.1, SET62322.1, SET62354.1, SET62379.1, SET62406.1, SET62436.1, SET62467.1, SET62502.1, SET62524.1, SET62553.1, SET70888.1, SET70903.1, SET71513.1, SET73397.1, SET73250.1, SET73268.1, SET73282.1, SET73302.1, SET73319.1, SET73338.1, SET73354.1, SET73370.1, SET73384.1, SET78985.1, SET80875.1, SET81166.1
Mixed, incl. Heavy-metal-associated domain, and Haloacid dehalogenase-like hydrolase: SET35216.1, SET46495.1, SET46510.1, SET46596.1, SET46618.1, SET46649.1, SET46762.1, SET58564.1, SET58585.1, SET58602.1, SET58630.1, SET58655.1, SET58728.1, SET58753.1, SET58805.1, SET58827.1, SET58860.1, SET58883.1, SET58915.1, SET58939.1, SET59255.1, SET62283.1, SET62307.1, SET62322.1, SET62436.1, SET62502.1, SET73397.1, SET73250.1, SET73268.1, SET73282.1, SET73302.1, SET73319.1, SET73338.1, SET73370.1, SET73384.1, SET80875.1, SET81166.1
Mixed, incl. Heavy-metal-associated domain, and Haloacid dehalogenase-like hydrolase: SET35216.1, SET46495.1, SET46510.1, SET46596.1, SET46618.1, SET46649.1, SET46762.1, SET58602.1, SET58805.1, SET58827.1, SET58860.1, SET58883.1, SET58915.1, SET58939.1, SET59255.1, SET62283.1, SET62307.1, SET62322.1, SET62436.1, SET62502.1, SET73397.1, SET73250.1, SET73268.1, SET73282.1, SET73302.1, SET73319.1, SET73338.1, SET73370.1, SET73384.1, SET80875.1, SET81166.1
